Phenylalanine metabolism in Candidatus Midichloria mitochondrii IricVA
Subsystem of KBase model GCF_000219355.1, a genome-scale metabolic model of Candidatus Midichloria mitochondrii IricVA. It holds 3 reactions.
The model file names no subsystems; reactions are grouped by the subsystem or pathway that their identifiers have in BiGG, VMH, KEGG or MetaCyc, so a group may be only a fragment of its pathway.

reaction | equation | compartment | EC | gene rule | PMID
rxn00970 | NADH + Acetate + 2 H+ + 4-Hydroxybenzoate => 2 H2O + NAD + 4-Coumarate | cytosol | - | - | -
L-phenylalanine ammonia-lyase (trans-cinnamate-forming) | NH3 + (E)-Cinnamate => L-Phenylalanine | cytosol | 4.3.1.24, 4.3.1.25, 4.3.1.5 | - | -
acetaldehyde:NAD+ oxidoreductase (CoA-acetylating) | NADH + Acetyl-CoA + H+ => NAD + CoA + Acetaldehyde | cytosol | 1.2.1.10 | - | -